L-phenylalanine biosynthesis in Simonsiella muelleri ATCC 29453

Class: Amino-acid biosynthesis. Proteins placed by automatic annotation (unreviewed entries).

Sub-pathway: phenylpyruvate from prephenate
Step 1 of 1: prephenate dehydratase (EC 4.2.1.51); chorismate mutase (EC 5.4.99.5). Genes: HMPREF9021_00528 (V9HMI8)
  prephenate + H(+) = 3-phenylpyruvate + CO2 + H2O [RHEA:21648]
  chorismate = prephenate [RHEA:13897]
